Heme O biosynthesis in Sanguibacter inulinus

Class: Porphyrin-containing compound metabolism. Proteins placed by automatic annotation (unreviewed entries).

Sub-pathway: heme O from protoheme
Step 1 of 1: heme o synthase (EC 2.5.1.141). Genes: ctaB (HZZ10_08235, A0A853EV10)
  heme b + (2E,6E)-farnesyl diphosphate + H2O = Fe(II)-heme o + diphosphate [RHEA:28070]
